Oxidative phosphorylation in Roseivivax isoporae LMG 25204

Class: Energy metabolism. Proteins placed by automatic annotation (unreviewed entries).

Member: cytochrome-c oxidase (EC 7.1.1.9). Genes: RISW2_13460 (X7F644), RISW2_05190 (X7F9D9), RISW2_03625 (X7FAG3), RISW2_16295 (X7FC53)
  4 Fe(II)-[cytochrome c] + O2 + 8 H(+)(in) = 4 Fe(III)-[cytochrome c] + 2 H2O + 4 H(+)(out) [RHEA:11436]
Other members. Genes: RISW2_05205 (X7F700)
